Gluconeogenesis in Novosphingobium aerophilum

Class: Carbohydrate biosynthesis. Proteins placed by automatic annotation (unreviewed entries).

Member: glucose-6-phosphate isomerase (EC 5.3.1.9). Genes: pgi (H7F49_08365, A0A7X1F788)
  alpha-D-glucose 6-phosphate = beta-D-fructose 6-phosphate [RHEA:11816]
Member: triose-phosphate isomerase (EC 5.3.1.1). Genes: tpiA (H7F49_03730, A0A7X1F5K3)
  D-glyceraldehyde 3-phosphate = dihydroxyacetone phosphate [RHEA:18585]
Member: phosphoenolpyruvate carboxykinase (ATP) (EC 4.1.1.49). Genes: pckA (H7F49_03465, A0A7X1KB37)
  oxaloacetate + ATP = phosphoenolpyruvate + ADP + CO2 [RHEA:18617]
